Glycogen biosynthesis in Trichoderma asperellum CBS 433.97

Class: Glycan biosynthesis. Proteins placed by automatic annotation (unreviewed entries).

Member: glycogen(starch) synthase (EC 2.4.1.11). Genes: M441DRAFT_45795 (A0A2T3ZBC0)
  [(1->4)-alpha-D-glucosyl](n) + UDP-alpha-D-glucose = [(1->4)-alpha-D-glucosyl](n+1) + UDP + H(+) [RHEA:18549]
Other members. Genes: M441DRAFT_394592 (A0A2T3Z8S2)
